L-isoleucine biosynthesis in Wolfiporia cocos MD-104 SS10

Class: Amino-acid biosynthesis. Proteins placed by automatic annotation (unreviewed entries).

Sub-pathway: 2-oxobutanoate from L-threonine
Step 1 of 1: threonine ammonia-lyase (EC 4.3.1.19). Genes: WOLCODRAFT_140213 (A0A2H3J1M1)
  L-threonine = 2-oxobutanoate + NH4(+) [RHEA:22108]

Sub-pathway: L-isoleucine from 2-oxobutanoate
Step 1 of 4: acetolactate synthase (EC 2.2.1.6). Genes: WOLCODRAFT_22965 (A0A2H3JPJ3)
  2 pyruvate + H(+) = (2S)-2-acetolactate + CO2 [RHEA:25249]
Step 2 of 4: ketol-acid reductoisomerase (NADP(+)) (EC 1.1.1.86); ketol-acid reductoisomerase [NAD(P)(+)] (EC 1.1.1.383). Genes: WOLCODRAFT_25484 (A0A2H3K0W8)
  (2R)-2,3-dihydroxy-3-methylbutanoate + NADP(+) = (2S)-2-acetolactate + NADPH + H(+) [RHEA:22068]
  (2R,3R)-2,3-dihydroxy-3-methylpentanoate + NADP(+) = (S)-2-ethyl-2-hydroxy-3-oxobutanoate + NADPH + H(+) [RHEA:13493]
Step 3 of 4: dihydroxy-acid dehydratase (EC 4.2.1.9). Genes: WOLCODRAFT_25914 (A0A2H3JNG5), WOLCODRAFT_23806 (A0A2H3JV81)
  (2R)-2,3-dihydroxy-3-methylbutanoate = 3-methyl-2-oxobutanoate + H2O [RHEA:24809]
  (2R,3R)-2,3-dihydroxy-3-methylpentanoate = (S)-3-methyl-2-oxopentanoate + H2O [RHEA:27694]

Not placed at a step:
Other members. Genes: WOLCODRAFT_22171 (A0A2H3IW88), WOLCODRAFT_144576 (A0A2H3JXD0)
